Organism: Homo sapiens
Evidence: text mining, prediction, high-throughput screens or automatic expansion of pathway diagrams; not curated as such by hand

Text-mined or predicted regulation:
ETS1 (Protein C-ets-1) induces transcription of [this gene product] [GEREDB; PMID 16797742]
FOSB+JUN complex induces transcription of [this gene product] [ExTRI; PMID 19203999]
FOSB+JUNB complex induces transcription of [this gene product] [ExTRI; PMID 19203999]
FOSB+JUND complex induces transcription of [this gene product] [ExTRI; PMID 19203999]
FOSL1+JUN complex induces transcription of [this gene product] [ExTRI; PMID 19203999]
FOSL1+JUNB complex induces transcription of [this gene product] [ExTRI; PMID 19203999]
FOSL1+JUND complex induces transcription of [this gene product] [ExTRI; PMID 19203999]
FOSL2+JUN complex induces transcription of [this gene product] [ExTRI; PMID 19203999]
FOSL2+JUNB complex induces transcription of [this gene product] [ExTRI; PMID 19203999]
FOSL2+JUND complex induces transcription of [this gene product] [ExTRI; PMID 19203999]
FOS+JUN complex induces transcription of [this gene product] [ExTRI; PMID 19203999]
FOS+JUNB complex induces transcription of [this gene product] [ExTRI; PMID 19203999]
FOS+JUND complex induces transcription of [this gene product] [ExTRI; PMID 19203999]
JUN complex induces transcription of [this gene product] [ExTRI; PMID 19203999]
JUNB complex induces transcription of [this gene product] [ExTRI; PMID 19203999]
JUNB+JUND complex induces transcription of [this gene product] [ExTRI; PMID 19203999]
JUND complex induces transcription of [this gene product] [ExTRI; PMID 19203999]
JUN+JUNB complex induces transcription of [this gene product] [ExTRI; PMID 19203999]
JUN+JUND complex induces transcription of [this gene product] [ExTRI; PMID 19203999]
SP1 (Transcription factor Sp1) induces transcription of [this gene product] [GEREDB; PMID 16797742]
Transcription factors without a cited paper, each regulates transcription of [this gene product]: CTCF, ESR1, FOXA1, HNF4A, MITF [PAZAR, DoRothEA confidence D]; E2F1 [RegNetwork, TRED, DoRothEA confidence D]; IRF9 [ReMap, DoRothEA confidence D]

Target: CYGB
Identifier: Q8WWM9
Protein name: Cytoglobin